Lysine biosynthesis - Bartonella australis
KEGG pathway baus00300
Organism: Bartonella australis (Prokaryotes > Bacteria > Alphaproteobacteria > Bartonella)
The steps and any description are KEGG's general ones. This genome's genes are matched to them by orthology.
Class: Metabolism > Amino acid metabolism

[Lysine biosynthesis, succinyl-DAP pathway, aspartate => lysine (module M00016, complete in this genome)]
(1) L-Aspartate => 4-Phospho-L-aspartate. ATP + L-Aspartate <=> ADP + 4-Phospho-L-aspartate (R00480, EC 2.7.2.4). Catalysed by aspartate kinase: lysC (BAnh1_03320).
(2) 4-Phospho-L-aspartate => L-Aspartate 4-semialdehyde. L-Aspartate 4-semialdehyde + Orthophosphate + NADP+ <=> 4-Phospho-L-aspartate + NADPH + H+ (R02291, EC 1.2.1.11). Catalysed by aspartate-semialdehyde dehydrogenase: asd (BAnh1_10130).
(3) L-Aspartate 4-semialdehyde => (2S,4S)-4-Hydroxy-2,3,4,5-tetrahydrodipicolinate. L-Aspartate 4-semialdehyde + Pyruvate <=> (2S,4S)-4-Hydroxy-2,3,4,5-tetrahydrodipicolinate + H2O (R10147, EC 4.3.3.7). Catalysed by 4-hydroxy-tetrahydrodipicolinate synthase: dapA (BAnh1_04270).
(4) (2S,4S)-4-Hydroxy-2,3,4,5-tetrahydrodipicolinate => 2,3,4,5-Tetrahydrodipicolinate. 2,3,4,5-Tetrahydrodipicolinate + NAD+ + H2O <=> (2S,4S)-4-Hydroxy-2,3,4,5-tetrahydrodipicolinate + NADH + H+ (R04198, EC 1.17.1.8). Catalysed by 4-hydroxy-tetrahydrodipicolinate reductase: dapB (BAnh1_09320). Alternatively: 2,3,4,5-Tetrahydrodipicolinate + NADP+ + H2O <=> (2S,4S)-4-Hydroxy-2,3,4,5-tetrahydrodipicolinate + NADPH + H+ (R04199, EC 1.17.1.8). Catalysed by 4-hydroxy-tetrahydrodipicolinate reductase: dapB.
(5) 2,3,4,5-Tetrahydrodipicolinate => N-Succinyl-2-L-amino-6-oxoheptanedioate. Succinyl-CoA + 2,3,4,5-Tetrahydrodipicolinate + H2O <=> CoA + N-Succinyl-2-L-amino-6-oxoheptanedioate (R04365, EC 2.3.1.117). Catalysed by 2,3,4,5-tetrahydropyridine-2,6-dicarboxylate N-succinyltransferase: dapD (BAnh1_00760).
(6) N-Succinyl-2-L-amino-6-oxoheptanedioate <=> N-Succinyl-LL-2,6-diaminoheptanedioate. N-Succinyl-LL-2,6-diaminoheptanedioate + 2-Oxoglutarate <=> N-Succinyl-2-L-amino-6-oxoheptanedioate + L-Glutamate (R04475, EC 2.6.1.17). Catalysed by acetylornithine/N-succinyldiaminopimelate aminotransferase: argD (BAnh1_01110).
(7) N-Succinyl-LL-2,6-diaminoheptanedioate => LL-2,6-Diaminoheptanedioate. N-Succinyl-LL-2,6-diaminoheptanedioate + H2O <=> Succinate + LL-2,6-Diaminoheptanedioate (R02734, EC 3.5.1.18). Catalysed by succinyl-diaminopimelate desuccinylase: dapE (BAnh1_00450).
(8) LL-2,6-Diaminoheptanedioate <=> meso-2,6-Diaminoheptanedioate (R02735, EC 5.1.1.7). Catalysed by diaminopimelate epimerase: dapF (BAnh1_12810).
(9) meso-2,6-Diaminoheptanedioate => L-Lysine. meso-2,6-Diaminoheptanedioate <=> L-Lysine + CO2 (R00451, EC 4.1.1.20). Catalysed by diaminopimelate decarboxylase: lysA (BAnh1_12490).

[Further reactions]
* meso-2,6-Diaminoheptanedioate => UDP-N-acetylmuramoyl-L-alanyl-gamma-D-glutamyl-meso-2,6-diaminopimelate. ATP + UDP-N-acetylmuramoyl-L-alanyl-D-glutamate + meso-2,6-Diaminoheptanedioate <=> ADP + Orthophosphate + UDP-N-acetylmuramoyl-L-alanyl-gamma-D-glutamyl-meso-2,6-diaminopimelate (R02788, EC 6.3.2.13). Catalysed by UDP-N-acetylmuramoyl-L-alanyl-D-glutamate--2,6-diaminopimelate ligase: murE (BAnh1_08450).
* UDP-N-acetylmuramoyl-L-alanyl-gamma-D-glutamyl-meso-2,6-diaminopimelate => UDP-N-acetylmuramoyl-L-alanyl-D-glutamyl-6-carboxy-L-lysyl-D-alanyl-D-alanine. ATP + UDP-N-acetylmuramoyl-L-alanyl-gamma-D-glutamyl-meso-2,6-diaminopimelate + D-Alanyl-D-alanine <=> ADP + Orthophosphate + UDP-N-acetylmuramoyl-L-alanyl-D-glutamyl-6-carboxy-L-lysyl-D-alanyl-D-alanine (R04617, EC 6.3.2.10). Catalysed by UDP-N-acetylmuramoyl-tripeptide--D-alanyl-D-alanine ligase: murF (BAnh1_08440).

[Modules complete in this genome]
* Lysine biosynthesis, succinyl-DAP pathway, aspartate => lysine (M00016)
